MapMan bin: Cell cycle organisation > DNA replication > maturation > flap structure-specific endonuclease (FEN1)
Species: Erigeron canadensis
Database: MapMan bin assignment (PLAZA 5.0)
Identifier: 13.2.4.2
Parent bin: Cell cycle organisation > DNA replication > maturation

Genes assigned to this bin (1):
- ECA236G4503
